Membrane Lipid Metabolism in Aquimarina spongiae DSM 22623
Subsystem of EMBL GEMs Aquimarina spongiae DSM 22623, a genome-scale metabolic model of Aquimarina spongiae DSM 22623. It holds 51 reactions and 31 genes.
The model file names no subsystems; reactions are grouped by the subsystem or pathway that their identifiers have in BiGG, VMH, KEGG or MetaCyc, so a group may be only a fragment of its pathway.

1. Acyl-CoA dehydrogenase (butanoyl-CoA), EC 1.3.99.3
   Butanoyl-CoA + FAD <=> Crotonoyl-CoA + FADH2  (cytosol)
   Genes: WP_073312731.1 or WP_073320168.1 or WP_073322104.1

2. 3-hydroxyacyl-CoA dehydratase (3-hydroxybutanoyl-CoA), EC 4.2.1.55
   (S)-3-Hydroxybutanoyl-CoA <=> Crotonoyl-CoA + H2O  (cytosol)
   Genes: WP_073315425.1 or WP_073315881.1 or WP_073319170.1 or WP_073320156.1

3. Acyl-CoA dehydrogenase (hexanoyl-CoA), EC 1.3.99.3
   FAD + Hexanoyl-CoA (n-C6:0CoA) <=> FADH2 + Trans-Hex-2-enoyl-CoA  (cytosol)
   Genes: WP_073312731.1 or WP_073320168.1 or WP_073322104.1

4. 3-hydroxyacyl-CoA dehydratase (3-hydroxyhexanoyl-CoA), EC 4.2.1.74
   (S)-3-Hydroxyhexanoyl-CoA <=> H2O + Trans-Hex-2-enoyl-CoA  (cytosol)
   Genes: WP_073315425.1 or WP_073315881.1 or WP_073318865.1 or WP_073319170.1

5. Acyl-CoA dehydrogenase (octanoyl-CoA), EC 1.3.99.3
   FAD + Octanoyl-CoA (n-C8:0CoA) <=> FADH2 + Trans-Oct-2-enoyl-CoA  (cytosol)
   Genes: WP_073312731.1 or WP_073322104.1

6. 3-hydroxyacyl-CoA dehydratase (3-hydroxyoctanoyl-CoA), EC 4.2.1.74
   (S)-3-Hydroxyoctanoyl-CoA <=> H2O + Trans-Oct-2-enoyl-CoA  (cytosol)
   Genes: WP_073315425.1 or WP_073315881.1 or WP_073318865.1 or WP_073319170.1

7. Acyl-CoA dehydrogenase (dodecanoyl-CoA), EC 1.3.99.3
   Dodecanoyl-CoA (n-C12:0CoA) + FAD => Trans-Dodec-2-enoyl-CoA + FADH2  (cytosol)
   Genes: WP_073312731.1 or WP_073322104.1

8. 3-hydroxyacyl-CoA dehydratase (3-hydroxydodecanoyl-CoA), EC 4.2.1.74
   (S)-3-Hydroxydodecanoyl-CoA <=> Trans-Dodec-2-enoyl-CoA + H2O  (cytosol)
   Genes: WP_073315425.1 or WP_073315881.1 or WP_073319170.1

9. Acyl-CoA dehydrogenase (tetradecanoyl-CoA), EC 1.3.99.3
   FAD + Tetradecanoyl-CoA (n-C14:0CoA) <=> FADH2 + Trans-Tetradec-2-enoyl-CoA  (cytosol)
   Genes: WP_073312731.1 or WP_073322104.1

10. 3-cis-2-trans-enoyl-CoA isomerase, EC 5.3.3.8
   Tetradecenoyl-CoA (n-C14:1CoA) <=> Trans-Tetradec-2-enoyl-CoA  (cytosol)
   Genes: WP_073315425.1 or WP_073315881.1 or WP_073319170.1

11. 3-hydroxyacyl-CoA dehydratase (3-hydroxytetradecanoyl-CoA), EC 4.2.1.74
   (S)-3-Hydroxytetradecanoyl-CoA <=> H2O + Trans-Tetradec-2-enoyl-CoA  (cytosol)
   Genes: WP_073315425.1 or WP_073315881.1 or WP_073318865.1 or WP_073319170.1

12. Acyl-CoA dehydrogenase (octadecanoyl-CoA)
   FAD + Stearoyl-CoA (n-C18:0CoA) <=> FADH2 + Trans-Octadec-2-enoyl-CoA  (cytosol)
   Genes: WP_073312731.1 or WP_073322104.1

13. 3-cis-2-trans-enoyl-CoA isomerase, EC 5.3.3.8
   Octadecenoyl-CoA (n-C18:1CoA) <=> Trans-Octadec-2-enoyl-CoA  (cytosol)
   Genes: WP_073315425.1 or WP_073315881.1 or WP_073319170.1

14. 3-hydroxyacyl-CoA dehydratase (3-hydroxyoctadecanoyl-CoA), EC 4.2.1.134
   (S)-3-Hydroxyoctadecanoyl-CoA <=> H2O + Trans-Octadec-2-enoyl-CoA  (cytosol)
   Genes: WP_073315425.1 or WP_073315881.1 or WP_073319170.1

15. 3-cis-2-trans-enoyl-CoA isomerase, EC 5.3.3.8
   Hexadecenoyl-CoA (n-C16:1CoA) <=> Trans-Hexadec-2-enoyl-CoA  (cytosol)
   Genes: WP_073315425.1 or WP_073315881.1 or WP_073319170.1

16. Acyl-CoA dehydrogenase (hexadecanoyl-CoA), EC 1.3.99.3
   FAD + Palmitoyl-CoA (n-C16:0CoA) <=> FADH2 + Trans-Hexadec-2-enoyl-CoA  (cytosol)
   Genes: WP_073312731.1 or WP_073322104.1

17. 3-hydroxyacyl-CoA dehydratase (3-hydroxyhexadecanoyl-CoA), EC 4.2.1.74
   (S)-3-Hydroxyhexadecanoyl-CoA <=> H2O + Trans-Hexadec-2-enoyl-CoA  (cytosol)
   Genes: WP_073315425.1 or WP_073315881.1 or WP_073318865.1 or WP_073319170.1

18. Acetyl-CoA C-acetyltransferase, EC 2.3.1.9
   2 Acetyl-CoA <=> Acetoacetyl-CoA + CoA  (cytosol)
   Genes: WP_073312965.1 or WP_073314588.1 or WP_073318871.1 or WP_073319297.1

19. 3-hydroxyacyl-CoA dehydrogenase (acetoacetyl-CoA), EC 1.1.1.35
   Acetoacetyl-CoA + H+ + NADH <=> (S)-3-Hydroxybutanoyl-CoA + NAD+  (cytosol)
   Genes: WP_073316278.1 or WP_073319170.1

20. 3-hydroxyacyl-CoA dehydrogenase (acetoacetyl-CoA), EC 1.1.1.35
   (S)-3-Hydroxybutanoyl-CoA + NAD+ => Acetoacetyl-CoA + H+ + NADH  (cytosol)
   Genes: WP_073319170.1

21. 3-ketoacyl-CoA thiolase, EC 2.3.1.9
   Acetoacetyl-CoA + CoA => 2 Acetyl-CoA  (cytosol)
   Genes: WP_073319297.1

22. Acetyl-CoA C-acyltransferase (butanoyl-CoA) (r), EC 2.3.1.9
   Acetyl-CoA + Butanoyl-CoA <=> 3-Oxohexanoyl-CoA + CoA  (cytosol)
   Genes: WP_073314588.1 or WP_073319297.1

23. 3-hydroxyacyl-CoA dehydrogenase (3-oxohexanoyl-CoA), EC 1.1.1.35
   3-Oxohexanoyl-CoA + H+ + NADH <=> (S)-3-Hydroxyhexanoyl-CoA + NAD+  (cytosol)
   Genes: WP_073314586.1 or WP_073316278.1 or WP_073319170.1

24. 3-hydroxyacyl-CoA dehydrogenase (3-oxohexanoyl-CoA), EC 1.1.1.35
   (S)-3-Hydroxyhexanoyl-CoA + NAD+ => 3-Oxohexanoyl-CoA + H+ + NADH  (cytosol)
   Genes: WP_073319170.1

25. Acetyl-CoA C-acyltransferase (hexanoyl-CoA) (r), EC 2.3.1.9
   Acetyl-CoA + Hexanoyl-CoA (n-C6:0CoA) <=> 3-Oxooctanoyl-CoA + CoA  (cytosol)
   Genes: WP_073314588.1 or WP_073319297.1

26. 3-hydroxyacyl-CoA dehydrogenase (3-oxooctanoyl-CoA), EC 1.1.1.35
   3-Oxooctanoyl-CoA + H+ + NADH <=> (S)-3-Hydroxyoctanoyl-CoA + NAD+  (cytosol)
   Genes: WP_073314586.1 or WP_073316278.1 or WP_073319170.1

27. 3-hydroxyacyl-CoA dehydrogenase (3-oxooctanoyl-CoA), EC 1.1.1.35
   (S)-3-Hydroxyoctanoyl-CoA + NAD+ => 3-Oxooctanoyl-CoA + H+ + NADH  (cytosol)
   Genes: WP_073319170.1

28. Acetyl-CoA C-acyltransferase (octanoyl-CoA) (r), EC 2.3.1.9
   Acetyl-CoA + Octanoyl-CoA (n-C8:0CoA) <=> 3-Oxodecanoyl-CoA + CoA  (cytosol)
   Genes: WP_073314588.1 or WP_073319297.1

29. 3-hydroxyacyl-CoA dehydrogenase (3-oxodecanoyl-CoA), EC 1.1.1.35
   3-Oxodecanoyl-CoA + H+ + NADH <=> (S)-3-Hydroxydecanoyl-CoA + NAD+  (cytosol)
   Genes: WP_073314586.1 or WP_073316278.1 or WP_073319170.1

30. 3-hydroxyacyl-CoA dehydratase (3-hydroxydecanoyl-CoA), EC 4.2.1.74
   (S)-3-Hydroxydecanoyl-CoA <=> Trans-Dec-2-enoyl-CoA + H2O  (cytosol)
   Genes: WP_073315425.1 or WP_073315881.1 or WP_073318865.1 or WP_073319170.1

31. Acyl-CoA dehydrogenase (decanoyl-CoA), EC 1.3.99.3
   Decanoyl-CoA (n-C10:0CoA) + FAD <=> Trans-Dec-2-enoyl-CoA + FADH2  (cytosol)
   Genes: WP_073312731.1 or WP_073322104.1

32. 3-hydroxyacyl-CoA dehydrogenase (3-oxodecanoyl-CoA), EC 1.1.1.35
   (S)-3-Hydroxydecanoyl-CoA + NAD+ => 3-Oxodecanoyl-CoA + H+ + NADH  (cytosol)
   Genes: WP_073319170.1

33. Acetyl-CoA C-acyltransferase (dodecanoyl-CoA) (r), EC 2.3.1.9
   Acetyl-CoA + Dodecanoyl-CoA (n-C12:0CoA) <=> 3-Oxotetradecanoyl-CoA + CoA  (cytosol)
   Genes: WP_073314588.1 or WP_073319297.1

34. 3-hydroxyacyl-CoA dehydrogenase (3-oxotetradecanoyl-CoA), EC 1.1.1.35
   3-Oxotetradecanoyl-CoA + H+ + NADH <=> (S)-3-Hydroxytetradecanoyl-CoA + NAD+  (cytosol)
   Genes: WP_073314586.1 or WP_073316278.1 or WP_073319170.1

35. 3-hydroxyacyl-CoA dehydrogenase (3-oxotetradecanoyl-CoA), EC 1.1.1.35
   (S)-3-Hydroxytetradecanoyl-CoA + NAD+ => 3-Oxotetradecanoyl-CoA + H+ + NADH  (cytosol)
   Genes: WP_073319170.1

36. Acetyl-CoA C-acyltransferase (tetradecanoyl-CoA) (r), EC 2.3.1.9
   Acetyl-CoA + Tetradecanoyl-CoA (n-C14:0CoA) <=> 3-Oxohexadecanoyl-CoA + CoA  (cytosol)
   Genes: WP_073314588.1 or WP_073319297.1

37. 3-hydroxyacyl-CoA dehydrogenase (3-oxohexadecanoyl-CoA), EC 1.1.1.35
   3-Oxohexadecanoyl-CoA + H+ + NADH <=> (S)-3-Hydroxyhexadecanoyl-CoA + NAD+  (cytosol)
   Genes: WP_073314586.1 or WP_073316278.1 or WP_073319170.1

38. 3-hydroxyacyl-CoA dehydrogenase (3-oxohexadecanoyl-CoA), EC 1.1.1.35
   (S)-3-Hydroxyhexadecanoyl-CoA + NAD+ => 3-Oxohexadecanoyl-CoA + H+ + NADH  (cytosol)
   Genes: WP_073319170.1

39. Acetyl-CoA acyltransferase (hexadecanoyl-CoA), (r)
   3-Oxooctadecanoyl-CoA + CoA <=> Acetyl-CoA + Palmitoyl-CoA (n-C16:0CoA)  (cytosol)
   Genes: WP_073319297.1

40. Acetyl-CoA carboxylase, EC 6.4.1.2
   Acetyl-CoA + ATP + Bicarbonate => ADP + H+ + Malonyl-CoA + Phosphate  (cytosol)
   Genes: (WP_073316430.1 and WP_073316431.1) or (WP_073315126.1 and WP_073316148.1 and WP_073316149.1 and WP_073321511.1)

41. Malonyl-CoA-ACP transacylase, EC 2.3.1.86
   Acyl carrier protein + Malonyl-CoA <=> CoA + Malonyl-[acyl-carrier protein]  (cytosol)
   Genes: WP_073315540.1

42. Beta-ketoacyl-ACP synthase, EC 2.3.1.86
   Acetyl-ACP + H+ + Malonyl-[acyl-carrier protein] => Acyl carrier protein + Acetoacetyl-ACP + CO2  (cytosol)
   Genes: WP_073313887.1 or WP_073316105.1 or WP_073316150.1 or WP_073316738.1 or WP_073318534.1 or (WP_073316105.1 and WP_073316150.1)

43. Acetyl-CoA ACP transacylase, EC 2.3.1.86
   Acyl carrier protein + Acetyl-CoA <=> Acetyl-ACP + CoA  (cytosol)
   Genes: WP_073315261.1 or WP_073316105.1 or WP_073316150.1 or WP_073316738.1 or WP_073318534.1 or (WP_024768509.1 and WP_073315261.1)

44. Beta-ketoacyl-ACP synthase (2), EC 2.3.1.180
   Acetyl-CoA + H+ + Malonyl-[acyl-carrier protein] => Acetoacetyl-ACP + CO2 + CoA  (cytosol)
   Genes: WP_073315261.1 or WP_073316105.1 or WP_073316150.1 or WP_073316738.1 or (WP_073316105.1 and WP_073316150.1)

45. 3-hydroxy-myristoyl-ACP synthesis
   Dodecanoyl-ACP (n-C12:0ACP) + 2 H+ + Malonyl-[acyl-carrier protein] + NADPH => (R)-3-Hydroxytetradecanoyl-[acyl-carrier protein] + Acyl carrier protein + CO2 + NADP+  (cytosol)
   Genes: (WP_073312957.1 and WP_073316105.1 and WP_073316150.1) or (WP_073313194.1 and WP_073316105.1 and WP_073316150.1) or (WP_073316105.1 and WP_073316150.1 and WP_073316381.1)

46. Malonyl-ACP decarboxylase, EC 4.1.1.87
   H+ + Malonyl-[acyl-carrier protein] => Acetyl-ACP + CO2  (cytosol)
   Genes: WP_073313887.1 or WP_073316105.1 or WP_073316150.1 or WP_073316738.1

47. Acetyl-CoA C-acyltransferase (decanoyl-CoA) (r), EC 2.3.1.9
   3-Oxododecanoyl-CoA + CoA => Acetyl-CoA + Decanoyl-CoA (n-C10:0CoA)  (cytosol)
   Genes: WP_073314588.1 or WP_073319297.1

48. 3-hydroxyacyl-CoA dehydrogenase (3-oxododecanoyl-CoA), EC 1.1.1.35
   3-Oxododecanoyl-CoA + H+ + NADH <=> (S)-3-Hydroxydodecanoyl-CoA + NAD+  (cytosol)
   Genes: WP_073314586.1 or WP_073316278.1 or WP_073319170.1

49. 3-hydroxyacyl-CoA dehydrogenase (3-oxododecanoyl-CoA), EC 1.1.1.35
   (S)-3-Hydroxydodecanoyl-CoA + NAD+ => 3-Oxododecanoyl-CoA + H+ + NADH  (cytosol)
   Genes: WP_073319170.1

50. 3-hydroxyacyl-CoA dehydrogenase (3-oxooctadecanoyl-CoA), peroxisomal, EC 1.1.1.35
   3-Oxooctadecanoyl-CoA + H+ + NADH <=> (S)-3-Hydroxyoctadecanoyl-CoA + NAD+  (cytosol)
   Genes: WP_073316278.1 or WP_073319170.1

51. 3-hydroxyacyl-CoA dehydrogenase (3-oxooctadecanoyl-CoA), EC 1.1.1.35
   (S)-3-Hydroxyoctadecanoyl-CoA + NAD+ => 3-Oxooctadecanoyl-CoA + H+ + NADH  (cytosol)
   Genes: WP_073319170.1